MapMan bin: Cell cycle organisation > mitosis and meiosis > meiotic recombination > meiotic exit > meiotic exit regulator (MS5/TDM1)
Species: Panicum hallii
Database: MapMan bin assignment (PLAZA 5.0)
Identifier: 13.3.5.6.1
Parent bin: Cell cycle organisation > mitosis and meiosis > meiotic recombination > meiotic exit

Genes assigned to this bin (2):
- Pahal.2G347300
- Pahal.6G024000
